Pathway: Monobactam biosynthesis - Halarchaeum sp. CBA1220
KEGG pathway halr00261
Organism: Halarchaeum sp. CBA1220 (Prokaryotes > Archaea > Methanobacteriota > Halarchaeum)
Derived from the reference map by orthology, which does not show that the pathway is active here.
Class: Metabolism > Biosynthesis of other secondary metabolites

Reactions
  L-Aspartate => 4-Phospho-L-aspartate. ATP + L-Aspartate <=> ADP + 4-Phospho-L-aspartate (R00480, EC 2.7.2.4). Catalysed by aspartate kinase: EFA46_003900.
  Pyruvate + L-Aspartate 4-semialdehyde => (2S,4S)-4-Hydroxy-2,3,4,5-tetrahydrodipicolinate. L-Aspartate 4-semialdehyde + Pyruvate <=> (2S,4S)-4-Hydroxy-2,3,4,5-tetrahydrodipicolinate + H2O (R10147, EC 4.3.3.7). Catalysed by 4-hydroxy-tetrahydrodipicolinate synthase: EFA46_006565, EFA46_006715, EFA46_010720.
  (2S,4S)-4-Hydroxy-2,3,4,5-tetrahydrodipicolinate => 2,3,4,5-Tetrahydrodipicolinate. 2,3,4,5-Tetrahydrodipicolinate + NAD+ + H2O <=> (2S,4S)-4-Hydroxy-2,3,4,5-tetrahydrodipicolinate + NADH + H+ (R04198, EC 1.17.1.8). Catalysed by 4-hydroxy-tetrahydrodipicolinate reductase: dapB (EFA46_006570).
  (2S,4S)-4-Hydroxy-2,3,4,5-tetrahydrodipicolinate => 2,3,4,5-Tetrahydrodipicolinate. 2,3,4,5-Tetrahydrodipicolinate + NADP+ + H2O <=> (2S,4S)-4-Hydroxy-2,3,4,5-tetrahydrodipicolinate + NADPH + H+ (R04199, EC 1.17.1.8). Catalysed by 4-hydroxy-tetrahydrodipicolinate reductase: dapB.

Other genes on the map
  asd (EFA46_000585): aspartate-semialdehyde dehydrogenase [K00133; EC 1.2.1.11]
